Organism: Magnolia biondii
Source: MapMan bin assignment (PLAZA 5.0)

Component (1):
MBI13_g34299_MAGBIO

Component (3):
MBI06_g00929_MAGBIO, MBI06_g33527_MAGBIO, MBI03_g26652_MAGBIO

Component (2):
MBI18_g06041_MAGBIO, MBI19_g24072_MAGBIO

Component (1):
MBI01_g46397_MAGBIO

Component (1):
MBI04_g08407_MAGBIO

Component (3):
MBI12_g10756_MAGBIO, MBI12_g10757_MAGBIO, MBI04_g35277_MAGBIO

Component (2):
MBI04_g20866_MAGBIO, MBI12_g01754_MAGBIO

MapMan bin: Protein homeostasis > ubiquitin-proteasome system > 26S proteasome > 20S core particle > beta-type components
Identifier: 19.2.5.1.2
Parent bin: Protein homeostasis > ubiquitin-proteasome system > 26S proteasome > 20S core particle
Child terms with annotated genes: Protein homeostasis > ubiquitin-proteasome system > 26S proteasome > 20S core particle > beta-type components > component beta type-1 (1); Protein homeostasis > ubiquitin-proteasome system > 26S proteasome > 20S core particle > beta-type components > component beta type-2 (3); Protein homeostasis > ubiquitin-proteasome system > 26S proteasome > 20S core particle > beta-type components > component beta type-3 (2); Protein homeostasis > ubiquitin-proteasome system > 26S proteasome > 20S core particle > beta-type components > component beta type-4 (1); Protein homeostasis > ubiquitin-proteasome system > 26S proteasome > 20S core particle > beta-type components > component beta type-5 (1); Protein homeostasis > ubiquitin-proteasome system > 26S proteasome > 20S core particle > beta-type components > component beta type-6 (3); Protein homeostasis > ubiquitin-proteasome system > 26S proteasome > 20S core particle > beta-type components > component beta type-7 (2)
